7,8-dihydroneopterin triphosphate biosynthesis in Sphingobium quisquiliarum P25

Class: Cofactor biosynthesis. Proteins placed by automatic annotation (unreviewed entries).

Sub-pathway: 7,8-dihydroneopterin triphosphate from GTP
Step 1 of 1: GTP cyclohydrolase I (EC 3.5.4.16). Genes: folE (L288_08310, T0H837)
  GTP + H2O = 7,8-dihydroneopterin 3'-triphosphate + formate + H(+) [RHEA:17473]
